# Enzyme classification > EC_3 hydrolases

Organism: Zea mays
Source: MapMan bin assignment (MapMan store resource 537)

Enzyme classification > EC_3 hydrolases > EC_3.1 hydrolase acting on ester bond (36):
- Zm00001d019611
- LOC103626841 (phospholipase D beta 1)
- LOC103642992 (uncharacterized LOC103642992)
- Zm00001d051466
- LOC103644573 (serine/threonine-protein phosphatase PP1 isozyme 1)
- LOC100217111 (phospholipase D family protein)
- LOC103647433 (phospholipase D alpha 1-like)
- LOC103631224 (fructose-1,6-bisphosphatase, cytosolic)
- LOC100191189 (uncharacterized LOC100191189)
- Zm00001d028378
- Zm00001d015315
- Zm00001d042150
- Zm00001d000062
- LOC100272642 (uncharacterized LOC100272642)
- LOC103649476 (probable 3-hydroxyisobutyryl-CoA hydrolase 3)
- LOC103652277 (S-formylglutathione hydrolase-like)
- Zm00001d046377
- LOC103640849 (uncharacterized LOC103640849)
- LOC103632346 (type I inositol polyphosphate 5-phosphatase 2)
- Zm00001d036998
- LOC103635865 (probable peptidyl-tRNA hydrolase 2)
- LOC100381855 (phospholipase D beta 1 pseudogene)
- Zm00001d031932
- LOC100191902 (uncharacterized LOC100191902)
- Zm00001d053539
- LOC100281068 (fructose-1,6-bisphosphatase)
- LOC100272777 (uncharacterized LOC100272777)
- LOC103626543 (phospholipase D delta)
- Zm00001d006262
- LOC100283840 (uncharacterized LOC100283840)
- LOC100384804 (uncharacterized LOC100384804)
- LOC100284739 (fructose-1,6-bisphosphatase, cytosolic)
- LOC100282053 (esterase D)
- LOC100273101 (putative serine/threonine protein phosphatase superfamily protein)
- Zm00001d028595
- Zm00001d027745

Enzyme classification > EC_3 hydrolases > EC_3.2 glycosylase (166):
LOC100037765 LOC100174972 LOC100191230 LOC100191380 LOC100191390 LOC100191454 LOC100191620 LOC100191753 LOC100192000 LOC100192029 LOC100192039 LOC100192534 LOC100192871 LOC100192939 LOC100193937 LOC100194076 LOC100194176 LOC100216736 LOC100216811 LOC100272379 LOC100272705 LOC100272735 LOC100272893 LOC100273173 LOC100273291
LOC100273476 LOC100273574 LOC100273711 LOC100273736 LOC100273895 LOC100274254 LOC100274288 LOC100278152 LOC100279267 LOC100279283 LOC100279291 LOC100279348 LOC100279614 LOC100279909 LOC100279948 LOC100279952 LOC100280148 LOC100280934 LOC100281282 LOC100281760 LOC100281863 LOC100282076 LOC100282388 LOC100282438 LOC100282589
LOC100282607 LOC100283011 LOC100283045 LOC100283442 LOC100283556 LOC100283815 LOC100283875 LOC100283978 LOC100284066 LOC100284235 LOC100284486 LOC100284545 LOC100284659 LOC100284665 LOC100284735 LOC100284797 LOC100284860 LOC100284904 LOC100285007 LOC100285031 LOC100285105 LOC100285112 LOC100285163 LOC100285202 LOC100285523
LOC100285851 LOC100285881 LOC100381888 LOC100382447 LOC100383100 LOC100383770 LOC100383913 LOC100384246 LOC100384311 LOC100501315 LOC100501436 LOC100501744 LOC100502286 LOC100502325 LOC100502335 LOC103625882 LOC103626358 LOC103626843 LOC103626848 LOC103629436 LOC103629730 LOC103629732 LOC103629733 LOC103629734 LOC103629735
LOC103629743 LOC103630319 LOC103630392 LOC103631311 LOC103632254 LOC103632812 LOC103633263 LOC103633264 LOC103633625 LOC103634742 LOC103635045 LOC103635108 LOC103635503 LOC103635596 LOC103636298 LOC103636570 LOC103637240 LOC103638174 LOC103638195 LOC103638390 LOC103639107 LOC103639137 LOC103639320 LOC103639332 LOC103641409
LOC103643125 LOC103643865 LOC103647003 LOC103647311 LOC103647598 LOC103647733 LOC103650330 LOC103650331 LOC103650610 LOC103650940 LOC103652987 LOC103653359 LOC103654866 LOC103654957 LOC103654990 LOC109939895 LOC111591355 LOC541679 LOC541703 LOC542217 LOC542414 LOC542684 LOC732772 LOC732807 Zm00001d000355
Zm00001d003044 Zm00001d003045 Zm00001d003316 Zm00001d015129 Zm00001d015820 Zm00001d019006 Zm00001d021229 Zm00001d025428 Zm00001d027773 Zm00001d029154 Zm00001d031137 Zm00001d036608 Zm00001d036819 Zm00001d038848 Zm00001d039668 Zm00001d044177

Enzyme classification > EC_3 hydrolases > EC_3.3 hydrolase acting on ether bond (1):
- Zm00001d004646

Enzyme classification > EC_3 hydrolases > EC_3.4 hydrolase acting on peptide bond (peptidase) (102):
- LOC100191221 (uncharacterized LOC100191221)
- LOC100191488 (uncharacterized LOC100191488)
- LOC100191502 (Serine carboxypeptidase-like 19)
- LOC100193473 (uncharacterized LOC100193473)
- LOC100193762 (uncharacterized LOC100193762)
- LOC100193802 (ubiquitin carboxyl-terminal hydrolase 3 pseudogene)
- LOC100216764 (uncharacterized LOC100216764)
- LOC100216996 (serine carboxypeptidase-like 7 pseudogene)
- LOC100217293 (serine carboxypeptidase 1)
- LOC100272949 (uncharacterized LOC100272949)
- LOC100274208 (uncharacterized LOC100274208)
- LOC100276060 (Core-2/I-branching beta-16-N-acetylglucosaminyltransferase family protein)
- LOC100276629 (uncharacterized LOC100276629)
- LOC100279206 (Serine carboxypeptidase-like 34)
- LOC100280081 (uncharacterized LOC100280081)
- LOC100280301 (Serine carboxypeptidase-like 51)
- LOC100280441 (uncharacterized LOC100280441)
- LOC100280695 (thiol protease SEN102)
- LOC100281428 (uncharacterized LOC100281428)
- LOC100281613 (serine carboxypeptidase)
- LOC100281757 (retinoid-inducible serine carboxypeptidase)
- LOC100281886 (thiol protease SEN102)
- LOC100282322 (cysteine protease pseudogene)
- LOC100282871 (serine carboxypeptidase 1)
- LOC100282964 (serine carboxypeptidase 1)
- LOC100283689 (thiol protease SEN102)
- LOC100284785 (serine carboxypeptidase 1)
- LOC100284911 (uncharacterized LOC100284911)
- LOC100285045 (lysosomal protective protein)
- LOC100285393 (uncharacterized LOC100285393)
- LOC100381613 (uncharacterized LOC100381613)
- LOC100382061 (uncharacterized LOC100382061)
- LOC100382387 (uncharacterized LOC100382387)
- LOC100383183 (Serine carboxypeptidase-like 40)
- LOC100383236 (Serine carboxypeptidase-like 40)
- LOC100384792 (uncharacterized LOC100384792)
- LOC103626303 (serine carboxypeptidase-like 18)
- LOC103626306 (serine carboxypeptidase-like 2)
- LOC103627458 (proteasome subunit alpha type-2)
- LOC103628171 (aspartic proteinase oryzasin-1)
- LOC103630292 (aspartic proteinase oryzasin-1)
- LOC103631003 (aspartic proteinase oryzasin-1)
- LOC103631337 (probable isoaspartyl peptidase/L-asparaginase 2)
- LOC103631366 (senescence-specific cysteine protease SAG39)
- LOC103632867 (serine carboxypeptidase 1)
- LOC103632868 (serine carboxypeptidase 1)
- LOC103632915 (uncharacterized LOC103632915)
- LOC103633299 (aspartic proteinase oryzasin-1)
- LOC103634165 (serine carboxypeptidase 1-like)
- LOC103636041 (uncharacterized LOC103636041)
- LOC103636107 (serine carboxypeptidase-like 50)
- LOC103638024 (ervatamin-B)
- LOC103639013 (serine carboxypeptidase-like 51)
- LOC103639025 (serine carboxypeptidase-like 51)
- LOC103639786 (aspartic proteinase oryzasin-1)
- LOC103639883 (senescence-specific cysteine protease SAG39-like)
- LOC103640380 (oryzain alpha chain-like)
- LOC103641412 (macrodontain-1)
- LOC103641571 (serine carboxypeptidase 1)
- LOC103642205 (putative threonine aspartase)
- LOC103642481 (serine carboxypeptidase-like 34)
- LOC103642716 (serine carboxypeptidase-like 51)
- LOC103643478 (aspartic proteinase oryzasin-1)
- LOC103646079 (prolyl endopeptidase)
- LOC103646387 (serine carboxypeptidase-like 7)
- LOC103647520 (serine carboxypeptidase 1)
- LOC103648261 (aspartic proteinase)
- LOC103648316 (probable mitochondrial-processing peptidase subunit beta, mitochondrial)
- LOC103648337 (serine carboxypeptidase-like 51)
- LOC103649327 (thiol protease SEN102)
- LOC103651730 (oryzain alpha chain-like)
- LOC103652392 (ubiquitin carboxyl-terminal hydrolase 3)
- LOC103652719 (serine carboxypeptidase-like 50)
- LOC542561 (maize insect resistance 1)
- Zm00001d005162
- Zm00001d005192
- Zm00001d005375
- Zm00001d005381
- Zm00001d005436
- Zm00001d005913
- Zm00001d005974
- Zm00001d012449
- Zm00001d014590
- Zm00001d015872
- Zm00001d016460
- Zm00001d017233
- Zm00001d019144
- Zm00001d020327
- Zm00001d022036
- Zm00001d022297
- Zm00001d022528
- Zm00001d022633
- Zm00001d034775
- Zm00001d039228
- Zm00001d039229
- Zm00001d039655
- Zm00001d043048
- Zm00001d045228
- Zm00001d045708
- Zm00001d045709
- Zm00001d046861
- Zm00001d049109

Enzyme classification > EC_3 hydrolases > EC_3.5 hydrolase acting on carbon-nitrogen bond, other than peptide bond (3):
LOC100282205 LOC100283955 Zm00001d031254

Enzyme classification > EC_3 hydrolases > EC_3.6 hydrolase acting on acid anhydride (33):
LOC100191359, LOC100272244, LOC100273044, LOC100273408, LOC100273823, LOC100279797, LOC100280786, LOC100281061, LOC100282064, LOC100283048, LOC100283993, LOC100285866, LOC100381419, LOC100382416, LOC103634608, LOC103638230, LOC103640688, LOC103641022, LOC103642814, LOC103646230, LOC103647554, LOC103647945, LOC103647994, LOC103653268, LOC103653537,
LOC103654305, LOC124174297, LOC542474, Zm00001d004080, Zm00001d006047, Zm00001d016480, Zm00001d040590, Zm00001d050717

Identifier: 50.3
Parent bin: Enzyme classification
Child terms with annotated genes: Enzyme classification > EC_3 hydrolases > EC_3.1 hydrolase acting on ester bond (36); Enzyme classification > EC_3 hydrolases > EC_3.2 glycosylase (166); Enzyme classification > EC_3 hydrolases > EC_3.3 hydrolase acting on ether bond (1); Enzyme classification > EC_3 hydrolases > EC_3.4 hydrolase acting on peptide bond (peptidase) (102); Enzyme classification > EC_3 hydrolases > EC_3.5 hydrolase acting on carbon-nitrogen bond, other than peptide bond (3); Enzyme classification > EC_3 hydrolases > EC_3.6 hydrolase acting on acid anhydride (33)
